Biotin biosynthesis in Thiomonas intermedia ATCC 15466

Genome GCF_002028405.1 (Betaproteobacteria); 7 of 8 orthologous groups present.

- UbiE, Ubiquinone/menaquinone biosynthesis C-methylase UbiE/MenG (COG2226): BVH73_RS01600 (WP_079420222.1, 260 aa), BVH73_RS01700 (WP_079415556.1, 1535 aa), BVH73_RS02230 (WP_079420241.1, 300 aa), BVH73_RS03635 (WP_079416162.1, 249 aa), BVH73_RS09595 (WP_079418147.1, 192 aa), BVH73_RS11645 (WP_079420562.1, 259 aa), BVH73_RS12680 (WP_079419199.1, 232 aa), BVH73_RS14105 (WP_079419688.1, 276 aa)
- CypX, Cytochrome P450 (COG2124; EC 1.14.14.46): BVH73_RS13810 (WP_079419586.1, 408 aa)
- BioF, 7-keto-8-aminopelargonate synthetase (COG0156; EC 2.3.1.47): BVH73_RS13820 (WP_079419590.1, 406 aa)
- BioA, Adenosylmethionine-8-amino-7-oxononanoate aminotransferase (COG0161; EC 2.6.1.62): BVH73_RS01495 (WP_179947968.1, 441 aa), BVH73_RS09520 (WP_079418119.1, 466 aa), BVH73_RS13825 (WP_079419592.1, 460 aa)
- BioD, Dethiobiotin synthetase (COG0132; EC 6.3.3.3): BVH73_RS13815 (WP_218919034.1, 239 aa)
- BioB, Biotin synthase (COG0502; EC 2.8.1.6): BVH73_RS09915 (WP_079418258.1, 339 aa)
- BirA2, Biotin-protein ligase (COG0340; EC 6.3.4.15): BVH73_RS16040 (WP_245800417.1, 520 aa)
Not found in this genome: BioW (COG1424)
